Lipoprotein biosynthesis (signal peptide cleavage) in Parageobacillus caldoxylosilyticus NBRC 107762

Class: Protein modification. Proteins placed by automatic annotation (unreviewed entries).

Other members. Genes: lspA (GCA01S_005_01480, A0A023DCG3)
